Methionine biosynthesis in Candidatus Planktophila lacus

Genome GCF_002287925.1 (Actinomycetota); 7 of 10 orthologous groups present.

- ThrA, Homoserine dehydrogenase (COG0460; EC 1.1.1.3): A1s21148_RS01385 (WP_095670713.1, 432 aa)
- MetC, Cystathionine gamma-synthase (COG0626; EC 2.5.1.48): A1s21148_RS05305 (WP_095671397.1, 372 aa), A1s21148_RS06675 (WP_095671636.1, 407 aa)
- MET2, Homoserine O-acetyltransferase (COG2021; EC 2.3.1.31): A1s21148_RS02670 (WP_095670936.1, 362 aa)
- MET17, O-acetylhomoserine sulfhydrylase (COG2873; EC 2.5.1.49): A1s21148_RS02530 (WP_095670908.1, 436 aa)
- MetH1, Methionine synthase I (cobalamin-dependent), methyltransferase domain (COG0646; EC 2.1.1.13): A1s21148_RS03595 (WP_095671104.1, 1168 aa)
- MetH2, Methionine synthase I, cobalamin-binding domain (COG1410; EC 2.1.1.13): A1s21148_RS03595 (WP_095671104.1, 1168 aa)
- MetK, S-adenosylmethionine synthetase (COG0192; EC 2.5.1.6): A1s21148_RS03725 (WP_095671127.1, 396 aa)
Not found in this genome: MetA (COG1897), MetE (COG0620), MetK2 (COG1812)
